Clusters of the STRING functional association network
Organism: Cynara cardunculus var. scolymus

FYVE zinc finger, and LAZY family: Ccrd_026057, Ccrd_025438, Ccrd_003896, Ccrd_000546, Ccrd_023869, Ccrd_022224, Ccrd_020803, Ccrd_019573, Ccrd_018664, Ccrd_015814, Ccrd_013591, Ccrd_013590
FYVE zinc finger: Ccrd_026057, Ccrd_003896, Ccrd_022224, Ccrd_019573, Ccrd_018664, Ccrd_013591
Mixed, incl. Transcription factor LUX/BOA-like, and Regulation of short-day photoperiodism, flowering: Ccrd_006312, Ccrd_002962, Ccrd_019451, Ccrd_019184, Ccrd_009453, Ccrd_006374
Mostly uncharacterized, incl. Cytokinin-induced F-Box protein AT3G44326-like, and Domain in the N-terminus of transcription elongation factor S-II (and elsewhere): Ccrd_026299, Ccrd_001927, Ccrd_023039, Ccrd_023042, Ccrd_022129, Ccrd_021107, Ccrd_020975, Ccrd_019201, Ccrd_019056, Ccrd_018355, Ccrd_014602, Ccrd_009143, Ccrd_026669, Ccrd_003537, Ccrd_000550, Ccrd_024733, Ccrd_005396, Ccrd_020568
Mixed, incl. Cytokinin-induced F-Box protein AT3G44326-like, and Domain in the N-terminus of transcription elongation factor S-II (and elsewhere): Ccrd_026299, Ccrd_023039, Ccrd_023042, Ccrd_022129, Ccrd_019201, Ccrd_014602, Ccrd_009143, Ccrd_003537, Ccrd_000550, Ccrd_024733, Ccrd_020568
Mixed, incl. Domain in the N-terminus of transcription elongation factor S-II (and elsewhere), and QLQ is named after the conserved Gln, Leu, Gln motif. QLQ is found at the N-terminus of SWI2/SNF2 protein, which has been shown to be involved in protein-protein interactions. QLQ has been postulated to be involved in mediating protein interactions ...: Ccrd_026299, Ccrd_023039, Ccrd_023042, Ccrd_022129, Ccrd_019201
Mixed, incl. QUIRKY-like, second C2 domain, and RF2-like transcription factor, bZIP domain: Ccrd_001927, Ccrd_021107, Ccrd_020975, Ccrd_019056, Ccrd_018355, Ccrd_026669, Ccrd_005396
Mixed, incl. Delta DNA polymerase complex, and Protein BIG GRAIN 1-like: Ccrd_025624, Ccrd_025459, Ccrd_007035, Ccrd_001385, Ccrd_015319, Ccrd_011069, Ccrd_016202, Ccrd_014303, Ccrd_014141, Ccrd_000191, Ccrd_017030, Ccrd_016892
Mixed, incl. Delta DNA polymerase complex, and Proteinase inhibitor I25, cystatin, conserved site: Ccrd_025459, Ccrd_007035, Ccrd_001385, Ccrd_011069, Ccrd_014303, Ccrd_017030
Protein BIG GRAIN 1-like, and Protein homooligomerization: Ccrd_025624, Ccrd_015319, Ccrd_016202, Ccrd_014141, Ccrd_000191
Mostly uncharacterized, incl. Regulation of mitochondrial mRNA stability, and PORR family: Ccrd_026646, Ccrd_025005, Ccrd_026790, Ccrd_024878, Ccrd_005176, Ccrd_004693, Ccrd_003599, Ccrd_002961, Ccrd_000257, Ccrd_023796, Ccrd_023236, Ccrd_022849, Ccrd_022022, Ccrd_022023, Ccrd_021340, Ccrd_021191, Ccrd_020798, Ccrd_019196, Ccrd_018414, Ccrd_017142, Ccrd_016235, Ccrd_015825, Ccrd_015760, Ccrd_013509, Ccrd_011304, Ccrd_010907, Ccrd_009703, Ccrd_009137, Ccrd_026645, Ccrd_025439, Ccrd_004554, Ccrd_001685, Ccrd_001471, Ccrd_023877, Ccrd_023895, Ccrd_022623, Ccrd_020581, Ccrd_010310, Ccrd_009830, Ccrd_004740, Ccrd_022558, Ccrd_018308, Ccrd_016802
Mostly uncharacterized, incl. Regulation of mitochondrial mRNA stability, and PORR family: Ccrd_026646, Ccrd_025005, Ccrd_026790, Ccrd_024878, Ccrd_005176, Ccrd_004693, Ccrd_002961, Ccrd_000257, Ccrd_023796, Ccrd_023236, Ccrd_022849, Ccrd_022022, Ccrd_022023, Ccrd_021340, Ccrd_021191, Ccrd_020798, Ccrd_019196, Ccrd_018414, Ccrd_017142, Ccrd_015825, Ccrd_015760, Ccrd_011304, Ccrd_010907, Ccrd_009703, Ccrd_009137, Ccrd_026645, Ccrd_025439, Ccrd_001685, Ccrd_023877, Ccrd_023895, Ccrd_020581, Ccrd_010310, Ccrd_009830, Ccrd_004740, Ccrd_022558, Ccrd_018308
Mixed, incl. Regulation of mitochondrial mRNA stability, and PORR family: Ccrd_026646, Ccrd_025005, Ccrd_004693, Ccrd_002961, Ccrd_023796, Ccrd_022022, Ccrd_022023, Ccrd_021340, Ccrd_020798, Ccrd_019196, Ccrd_017142, Ccrd_015760, Ccrd_011304, Ccrd_009137, Ccrd_026645, Ccrd_020581, Ccrd_010310, Ccrd_022558, Ccrd_018308
Mixed, incl. Regulation of mitochondrial mRNA stability, and PORR family: Ccrd_026646, Ccrd_025005, Ccrd_022022, Ccrd_021340, Ccrd_017142, Ccrd_015760, Ccrd_011304, Ccrd_009137, Ccrd_026645, Ccrd_010310, Ccrd_022558, Ccrd_018308
Mixed, incl. Regulation of mitochondrial mRNA stability, and WEB family: Ccrd_022022, Ccrd_021340, Ccrd_011304, Ccrd_010310, Ccrd_018308
Mixed, incl. CRS1 / YhbY (CRM) domain, and Protein THYLAKOID ASSEMBLY 8-like: Ccrd_004693, Ccrd_002961, Ccrd_023796, Ccrd_020798, Ccrd_019196
Mostly uncharacterized, incl. Protein of unknown function (DUF1645), and Polyadenylate-binding protein-interacting protein 5/6/7, CUE domain: Ccrd_026790, Ccrd_024878, Ccrd_005176, Ccrd_000257, Ccrd_023236, Ccrd_022849, Ccrd_021191, Ccrd_018414, Ccrd_015825, Ccrd_010907, Ccrd_009703, Ccrd_025439, Ccrd_001685, Ccrd_023877, Ccrd_023895, Ccrd_009830, Ccrd_004740
Mixed, incl. Polyadenylate-binding protein-interacting protein 5/6/7, CUE domain, and Protein of unknown function DUF936, plant: Ccrd_026790, Ccrd_021191, Ccrd_010907, Ccrd_009703, Ccrd_025439, Ccrd_023877
Mixed, incl. Protein of unknown function DUF1666, and WEB family: Ccrd_024878, Ccrd_018414, Ccrd_015825, Ccrd_001685, Ccrd_023895
Mixed, incl. Germ cell nucleus, and Uncharacterized protein At4g22758-like: Ccrd_003599, Ccrd_016235, Ccrd_013509, Ccrd_004554, Ccrd_001471, Ccrd_022623, Ccrd_016802
Mixed, incl. BRCA1-A complex subunit BRE, and Extrinsic component of plasma membrane: Ccrd_026232, Ccrd_025738, Ccrd_025324, Ccrd_008881, Ccrd_003384, Ccrd_000079, Ccrd_020584, Ccrd_020238, Ccrd_018184, Ccrd_018148, Ccrd_017590, Ccrd_015822, Ccrd_014872, Ccrd_012471, Ccrd_010679, Ccrd_010368, Ccrd_010024, Ccrd_009694, Ccrd_025609, Ccrd_003901, Ccrd_003916, Ccrd_002045, Ccrd_019329, Ccrd_018792, Ccrd_013407, Ccrd_026445, Ccrd_011343
Mixed, incl. BRCA1-A complex subunit BRE, and Extrinsic component of plasma membrane: Ccrd_026232, Ccrd_008881, Ccrd_003384, Ccrd_020584, Ccrd_018184, Ccrd_018148, Ccrd_015822, Ccrd_014872, Ccrd_012471, Ccrd_010679, Ccrd_010368, Ccrd_009694, Ccrd_003901, Ccrd_003916, Ccrd_002045, Ccrd_019329, Ccrd_018792, Ccrd_011343
Mixed, incl. BRCA1-A complex subunit BRE, and MCAfunc domain: Ccrd_026232, Ccrd_003384, Ccrd_020584, Ccrd_018148, Ccrd_014872, Ccrd_010368, Ccrd_003901, Ccrd_003916, Ccrd_018792, Ccrd_011343
Mixed, incl. MCAfunc domain, and Extrinsic component of plasma membrane: Ccrd_003384, Ccrd_018148, Ccrd_003916, Ccrd_018792, Ccrd_011343
BRCA1-A complex subunit BRE, and Positive regulation of cell growth: Ccrd_026232, Ccrd_020584, Ccrd_014872, Ccrd_010368, Ccrd_003901
Mixed, incl. AT-rich interactive domain-containing protein 4, and Glucose transmembrane transport: Ccrd_008881, Ccrd_018184, Ccrd_015822, Ccrd_012471, Ccrd_002045, Ccrd_019329
Mixed, incl. Transcription factor bHLH11/121, and Brain and reproductive organ-expressed protein (BRE): Ccrd_025738, Ccrd_017590, Ccrd_025609, Ccrd_013407, Ccrd_026445
Mostly uncharacterized, incl. Protein of unknown function DUF1068, and Protein TRACHEARY ELEMENT DIFFERENTIATION-RELATED 6/7: Ccrd_024520, Ccrd_024163, Ccrd_007845, Ccrd_004241, Ccrd_022856, Ccrd_022331, Ccrd_021630, Ccrd_012637, Ccrd_024398, Ccrd_026217, Ccrd_006451, Ccrd_012600
Mixed, incl. Protein of unknown function DUF1068, and Carbohydrate mediated signaling: Ccrd_024520, Ccrd_004241, Ccrd_022856, Ccrd_021630, Ccrd_026217
Mixed, incl. Mammalian uncoordinated homology 13, domain 2, and CRS2-associated factor, plant: Ccrd_001220, Ccrd_022630, Ccrd_021896, Ccrd_020494, Ccrd_019729, Ccrd_011387, Ccrd_021286
Mostly uncharacterized, incl. Di-haem cytochrome, transmembrane, and 5-adenylylsulfate reductase-like 5/7: Ccrd_006541, Ccrd_023867, Ccrd_023084, Ccrd_021486, Ccrd_020121, Ccrd_014008, Ccrd_011329, Ccrd_007597, Ccrd_008279, Ccrd_024776, Ccrd_022534
Mixed, incl. Di-haem cytochrome, transmembrane, and Dormancy/auxin associated protein: Ccrd_006541, Ccrd_020121, Ccrd_014008, Ccrd_011329, Ccrd_007597, Ccrd_022534
Mixed, incl. 5-adenylylsulfate reductase-like 5/7, and F-box only protein FBXO9/FBXO48: Ccrd_023867, Ccrd_023084, Ccrd_021486, Ccrd_008279, Ccrd_024776
Mixed, incl. Enzyme-directed rRNA pseudouridine synthesis, and Remorin, C-terminal: Ccrd_006891, Ccrd_006889, Ccrd_003028, Ccrd_000779, Ccrd_018218, Ccrd_023887
Galactose mutarotase-like, and Glucosidase II beta subunit-like protein: Ccrd_026353, Ccrd_007075, Ccrd_002799, Ccrd_002236, Ccrd_025266, Ccrd_016349, Ccrd_013253
Mostly uncharacterized, incl. KIX domain, and uDENN domain: Ccrd_024628, Ccrd_008168, Ccrd_006591, Ccrd_004978, Ccrd_004881, Ccrd_003930, Ccrd_000491, Ccrd_000126, Ccrd_022248, Ccrd_019953, Ccrd_013171, Ccrd_012819, Ccrd_012590, Ccrd_009362, Ccrd_009366, Ccrd_008426, Ccrd_001505, Ccrd_016095, Ccrd_008155, Ccrd_006629, Ccrd_004681, Ccrd_019678, Ccrd_018491, Ccrd_013560
Mixed, incl. KIX domain, and uDENN domain: Ccrd_024628, Ccrd_008168, Ccrd_006591, Ccrd_004978, Ccrd_004881, Ccrd_003930, Ccrd_000491, Ccrd_000126, Ccrd_019953, Ccrd_012819, Ccrd_012590, Ccrd_009362, Ccrd_009366, Ccrd_008426, Ccrd_016095, Ccrd_008155, Ccrd_006629, Ccrd_019678, Ccrd_018491
Mixed, incl. KIX domain, and TMEM192 family: Ccrd_024628, Ccrd_008168, Ccrd_006591, Ccrd_019953, Ccrd_012819, Ccrd_012590, Ccrd_009366, Ccrd_008426, Ccrd_016095, Ccrd_018491
Mixed, incl. TMEM192 family, and GTPase activation: Ccrd_024628, Ccrd_019953, Ccrd_012819, Ccrd_009366, Ccrd_016095
Mixed, incl. TATA element modulatory factor 1 DNA binding, and Lunapark family: Ccrd_004978, Ccrd_004881, Ccrd_000491, Ccrd_006629, Ccrd_019678
